MapMan bin: Protein modification > lipidation > glycophosphatidylinositol (GPI) anchor addition > GPI pre-assembly > mannosyltransferase-I complex
Species: Chenopodium quinoa
Database: MapMan bin assignment (PLAZA 5.0)
Identifier: 18.3.4.1.3
Parent bin: Protein modification > lipidation > glycophosphatidylinositol (GPI) anchor addition > GPI pre-assembly
Child terms with annotated genes: Protein modification > lipidation > glycophosphatidylinositol (GPI) anchor addition > GPI pre-assembly > mannosyltransferase-I complex > alpha-1,4-mannosyltransferase component PIG-M (2); Protein modification > lipidation > glycophosphatidylinositol (GPI) anchor addition > GPI pre-assembly > mannosyltransferase-I complex > stabilizing component PIG-X (1)

Protein modification > lipidation > glycophosphatidylinositol (GPI) anchor addition > GPI pre-assembly > mannosyltransferase-I complex > alpha-1,4-mannosyltransferase component PIG-M (2):
- LOC110697975 (GPI mannosyltransferase 1-like)
- LOC110713609 (GPI mannosyltransferase 1-like)

Protein modification > lipidation > glycophosphatidylinositol (GPI) anchor addition > GPI pre-assembly > mannosyltransferase-I complex > stabilizing component PIG-X (1):
- LOC110712946 (phosphatidylinositol-glycan biosynthesis class X protein-like)
